One subsystem of EMBL GEMs Tamlana agarivorans JW 26, a genome-scale metabolic model of Tamlana agarivorans JW 26: 5 reactions and 7 genes.
The model file names no subsystems; reactions are grouped by the subsystem or pathway that their identifiers have in BiGG, VMH, KEGG or MetaCyc, so a group may be only a fragment of its pathway.

1. Malic enzyme (NADP), EC 1.1.1.40
   L-Malate + NADP+ => CO2 + NADPH + Pyruvate  (cytosol)
   Genes: WP_067145059.1

2. Inorganic diphosphatase, EC 3.6.1.1
   H2O + Diphosphate => H+ + 2 Phosphate  (cytosol)
   Genes: WP_067145924.1 or WP_067146140.1 or WP_067149114.1 or WP_067150105.1

3. Inorganic triphosphatase, EC 3.6.1.25
   H2O + Inorganic triphosphate => H+ + Phosphate + Diphosphate  (cytosol)
   Genes: WP_067149114.1 or WP_067150105.1

4. Phosphoenolpyruvate carboxylase, EC 4.1.1.31
   CO2 + H2O + Phosphoenolpyruvate => H+ + Oxaloacetate + Phosphate  (cytosol)
   Genes: WP_067144978.1

5. Phosphoenolpyruvate carboxykinase, EC 4.1.1.49
   ATP + Oxaloacetate => ADP + CO2 + Phosphoenolpyruvate  (cytosol)
   Genes: WP_067144829.1

Subsystem: Anaplerotic Reactions